L-leucine degradation in Penicillium italicum

Class: Amino-acid degradation. Proteins placed by automatic annotation (unreviewed entries).

Sub-pathway: (S)-3-hydroxy-3-methylglutaryl-CoA from 3-isovaleryl-CoA
Step 2 of 3: methylcrotonoyl-CoA carboxylase (EC 6.4.1.4). Genes: PITC_077670 (A0A0A2KPP4)
  3-methylbut-2-enoyl-CoA + hydrogencarbonate + ATP = 3-methyl-(2E)-glutaconyl-CoA + ADP + phosphate + H(+) [RHEA:13589]
